MapMan bin: Vesicle trafficking > Golgi-ER retrograde trafficking > vesicle tethering
Species: Setaria italica
Database: MapMan bin assignment (PLAZA 5.0)
Identifier: 22.2.3
Parent bin: Vesicle trafficking > Golgi-ER retrograde trafficking
Child terms with annotated genes: Vesicle trafficking > Golgi-ER retrograde trafficking > vesicle tethering > COG tethering complex (8); Vesicle trafficking > Golgi-ER retrograde trafficking > vesicle tethering > DSL1 tethering complex (5)

Vesicle trafficking > Golgi-ER retrograde trafficking > vesicle tethering > COG tethering complex (8):
- Seita.1G151300
- Seita.3G261700
- Seita.3G344900
- Seita.4G267100
- Seita.5G338400
- Seita.6G168900
- Seita.9G011900
- Seita.9G484100

Vesicle trafficking > Golgi-ER retrograde trafficking > vesicle tethering > DSL1 tethering complex (5):
- Seita.1G319900
- Seita.2G439400
- Seita.3G090800
- Seita.8G047300
- Seita.8G145000
